One subsystem of Gut microbiome atlas model msp_0192, a genome-scale metabolic model of unclassified Oscillospiraceae (metagenomic species pangenome msp_0192): 19 reactions.
The model file names no subsystems; reactions are grouped by the subsystem or pathway that their identifiers have in BiGG, VMH, KEGG or MetaCyc, so a group may be only a fragment of its pathway.

1. L-Arginine carboxy-lyase, EC 4.1.1.19
   L-Arginine + H+ → CO2 + Agmatine  (cytosol)

2. Agmatine iminohydrolase, EC 3.5.3.12
   H2O + Agmatine → NH3 + N-Carbamoylputrescine  (cytosol)

3. N-Carbamoylputrescine amidohydrolase, EC 3.5.1.53
   H2O + 2 H+ + N-Carbamoylputrescine → CO2 + NH3 + Putrescine  (cytosol)

4. putrescine:2-oxoglutarate aminotransferase, EC 2.6.1.29, 2.6.1.82
   2-Oxoglutarate + Putrescine ⇌ L-Glutamate + 4-Aminobutanal  (cytosol)

5. ATP:L-glutamate 5-phosphotransferase, EC 2.7.2.11
   ATP + L-Glutamate + H+ ⇌ ADP + L-Glutamyl 5-phosphate  (cytosol)

6. L-Glutamate-5-semialdehyde:NADP+ 5-oxidoreductase (phosphorylationg), EC 1.2.1.41
   NADP + Phosphate + L-Glutamate5-semialdehyde ⇌ NADPH + L-Glutamyl 5-phosphate  (cytosol)

7. 4-Aminobutyraldehyde:NAD+ oxidoreductase, EC 1.2.1.3
   H2O + NADP + 4-Aminobutanal → NADPH + 2 H+ + GABA  (cytosol)

8. 4-aminobutanal:NAD+ 1-oxidoreductase, EC 1.2.1.19, 1.2.1.3
   H2O + NAD + 4-Aminobutanal → NADH + 2 H+ + GABA  (cytosol)

9. N2-Acetyl-L-ornithine amidohydrolase, EC 3.5.1.14, 3.5.1.16
   H2O + N-Acetylornithine → Acetate + Ornithine  (cytosol)

10. L-Ornithine carboxy-lyase, EC 4.1.1.17
   Ornithine + H+ → CO2 + Putrescine  (cytosol)

11. Carbamoyl-phosphate:L-ornithine carbamoyltransferase, EC 2.1.3.3
   Ornithine + Carbamoylphosphate → Phosphate + 2 H+ + Citrulline  (cytosol)

12. L-Proline:NAD+ 5-oxidoreductase, EC 1.5.1.2
   NAD + L-Proline ⇌ NADH + H+ + 1-Pyrroline-5-carboxylate  (cytosol)

13. L-Proline:NADP+ 5-oxidoreductase, EC 1.5.1.2
   NADP + L-Proline ⇌ NADPH + H+ + 1-Pyrroline-5-carboxylate  (cytosol)

14. ATP:N-acetyl-L-glutamate 5-phosphotransferase, EC 2.7.2.8
   ATP + H+ + N-Acetyl-L-glutamate ⇌ ADP + n-acetylglutamyl-phosphate  (cytosol)

15. 4-Guanidinobutanamide amidohydrolase, EC 3.5.1.4
   H2O + 4-Guanidinobutanamide → NH3 + 4-Guanidinobutanoate  (cytosol)

16. trans-4-Hydroxy-L-proline:NAD+ 5-oxidoreductase, EC 1.5.1.2, 1.5.1.12
   NAD + trans-4-Hydroxy-L-proline ⇌ NADH + H+ + 3-Hydroxy-L-1-pyrroline-5-carboxylate  (cytosol)

17. trans-4-Hydroxy-L-proline:NADP+ 5-oxidoreductase, EC 1.5.1.2, 1.5.1.12
   NADP + trans-4-Hydroxy-L-proline ⇌ NADPH + H+ + 3-Hydroxy-L-1-pyrroline-5-carboxylate  (cytosol)

18. N4-Acetylaminobutanal:NAD+ oxidoreductase, EC 1.2.1.3
   H2O + NAD + N4-Acetylaminobutanal → NADH + 2 H+ + 4-Acetamidobutanoate  (cytosol)

19. carbamoyl-phosphate:N2-acetyl-L-ornithine carbamoyltransferase, EC 2.1.3.9
   Carbamoylphosphate + N-Acetylornithine → Phosphate + 2 H+ + N-Acetyl-L-citrulline  (cytosol)

Subsystem: Arginine and proline metabolism